One subsystem of Path2Models BMID000000140658, a genome-scale metabolic model of Plasmodium vivax (strain Salvador I): 4 reactions and 2 genes.
The model assigns no subsystems; reactions are grouped by the KEGG pathway of their KEGG reaction, so a group may be only a fragment of its pathway. Arrows are two-way because the pipeline did not curate directions.

1. 1-Alkyl-2-acyl-sn-glycero-3-phosphate phosphohydrolase, EC 3.1.3.4
   H2O + 2-Acyl-1-alkyl-sn-glycero-3-phosphate <=> 2 H(+) + phosphate + 1-alkyl-2-acyl-sn-glycerol  (intracellular)
   Genes: PVX_119285

2. CDPethanolamine:1-alkyl-2-acylglycerol ethanolaminephosphotransferase, EC 2.7.8.1
   CDP-ethanolamine(1-) + 1-alkyl-2-acyl-sn-glycerol <=> CMP + 1-alkyl-2-acyl-sn-glycero-3-phosphoethanolamine  (intracellular)
   Genes: PVX_114515

3. R07384, EC 2.7.8.1
   H(+) + 1-(alk-1-enyl)-2-acyl-sn-glycero-3-phosphoethanolamine + CMP <=> 1-O-(alk-1-enyl)-2-O-acylglycerol + CDP-ethanolamine(1-)  (intracellular)
   Genes: PVX_114515

4. Plasmenylethanolamine ethanolamine phosphohydrolase, EC 3.1.4.3
   H(+) + phosphoethanolamine + 1-O-(alk-1-enyl)-2-O-acylglycerol <=> 1-(alk-1-enyl)-2-acyl-sn-glycero-3-phosphoethanolamine + H2O  (intracellular)
   Genes: PVX_114515

Subsystem: Ether lipid metabolism